Organism: Calamus simplicifolius
Source: MapMan bin assignment (PLAZA 5.0)

Genes assigned to this bin (1):
- CALSI_Maker00008455

MapMan bin: Cell wall organisation > cutin and suberin > export > cuticular lipid transfer accessory factor (LTPG)
Identifier: 21.9.4.4
Parent bin: Cell wall organisation > cutin and suberin > export
